Organism: Streptomyces agglomeratus. Proteins placed by automatic annotation (unreviewed entries).

Member: apolipoprotein N-acyltransferase (EC 2.3.1.269). Genes: lnt (AS594_29555, A0A1E5PES0), lnt (AS594_30655, A0A1E5PFQ0)
  N-terminal S-1,2-diacyl-sn-glyceryl-L-cysteinyl-[lipoprotein] + a glycerophospholipid = N-acyl-S-1,2-diacyl-sn-glyceryl-L-cysteinyl-[lipoprotein] + a 2-acyl-sn-glycero-3-phospholipid + H(+) [RHEA:48228]

Pathway: lipoprotein biosynthesis (N-acyl transfer) (protein modification) in Streptomyces agglomeratus.
